Organism: Methylocella silvestris BL2. Proteins placed by automatic annotation (unreviewed entries).

Sub-pathway: L-homocysteine from O-succinyl-L-homoserine
Step 1 of 1. Genes: metZ (Msil_1016, B8ELJ1)
  O-succinyl-L-homoserine + hydrogen sulfide = L-homocysteine + succinate [RHEA:27826]

Sub-pathway: L-homoserine from L-aspartate
Step 1 of 3: aspartate kinase (EC 2.7.2.4). Genes: Msil_1562 (B8EI30)
  L-aspartate + ATP = 4-phospho-L-aspartate + ADP [RHEA:23776]
Step 2 of 3: aspartate-semialdehyde dehydrogenase (EC 1.2.1.11). Genes: asd (Msil_3514, B8ETQ1)
  L-aspartate 4-semialdehyde + phosphate + NADP(+) = 4-phospho-L-aspartate + NADPH + H(+) [RHEA:24284]

Sub-pathway: L-methionine from L-homocysteine (MetH route)
Step 1 of 1: methionine synthase (EC 2.1.1.13). Genes: Msil_3545 (B8ETT2)
  (6S)-5-methyl-5,6,7,8-tetrahydrofolate + L-homocysteine = (6S)-5,6,7,8-tetrahydrofolate + L-methionine [RHEA:11172]

Sub-pathway: O-acetyl-L-homoserine from L-homoserine
Step 1 of 1: homoserine O-acetyltransferase (EC 2.3.1.31). Genes: metXA (Msil_1023, B8ELJ8)
  L-homoserine + acetyl-CoA = O-acetyl-L-homoserine + CoA [RHEA:13701]

Not placed at a step:
Other members. Genes: Msil_2074 (B8ERG1)

Pathway: L-methionine biosynthesis via de novo pathway (amino-acid biosynthesis) in Methylocella silvestris BL2.
